Regulon: Manes.18G037900 targets
Species: Manihot esculenta
Database: PlantRegMap
Method: promoter motif matches that lie in conserved elements or pass the FunTFBS conservation filter

Targets with a functional binding site (FunTFBS) (113):
Manes.01G027200, Manes.01G055000, Manes.01G056900, Manes.01G071100, Manes.01G084600, Manes.01G094200, Manes.01G104700, Manes.01G118200, Manes.01G162300, Manes.01G169200, Manes.01G193700, Manes.01G232000, Manes.01G232600, Manes.01G239000, Manes.01G249900, Manes.01G255800, Manes.02G015400, Manes.02G016400, Manes.02G061100, Manes.02G076600, Manes.02G076700, Manes.02G121300, Manes.02G128600, Manes.02G140400, Manes.02G146300,
Manes.02G147700, Manes.02G158900, Manes.02G166000, Manes.03G004500, Manes.03G021500, Manes.03G063500, Manes.03G089900, Manes.03G117500, Manes.03G150300, Manes.03G161900, Manes.03G169700, Manes.03G199900, Manes.03G203400, Manes.04G009500, Manes.04G074700, Manes.04G102500, Manes.04G129900, Manes.04G130000, Manes.05G004000, Manes.05G033500, Manes.05G043700, Manes.05G064400, Manes.05G090500, Manes.05G110000, Manes.05G118400,
Manes.05G121400, Manes.05G147200, Manes.05G160600, Manes.05G172200, Manes.06G065300, Manes.06G072000, Manes.06G080400, Manes.06G085600, Manes.06G090100, Manes.07G130000, Manes.07G130100, Manes.07G134600, Manes.08G011200, Manes.08G074200, Manes.08G142800, Manes.09G057400, Manes.09G140000, Manes.09G145400, Manes.10G003000, Manes.10G117300, Manes.11G038100, Manes.11G038200, Manes.11G068500, Manes.11G093000, Manes.11G099200,
Manes.11G119700, Manes.11G134600, Manes.11G157700, Manes.11G162300, Manes.12G008300, Manes.12G022000, Manes.12G031300, Manes.12G034900, Manes.12G068300, Manes.12G068900, Manes.12G136700, Manes.12G139600, Manes.13G031100, Manes.14G022100, Manes.14G024200, Manes.14G025700, Manes.14G065100, Manes.14G071100, Manes.14G098500, Manes.15G026500, Manes.15G027400, Manes.15G036200, Manes.15G047000, Manes.15G051200, Manes.15G096500,
Manes.15G154300, Manes.15G157500, Manes.15G175100, Manes.16G060500, Manes.16G069200, Manes.16G115400, Manes.17G036800, Manes.17G047900, Manes.17G055700, Manes.18G013300, Manes.18G073400, Manes.18G092500, Manes.S036400

Targets with a motif in a conserved element (314):
Manes.01G004600, Manes.01G010000, Manes.01G035000, Manes.01G067700, Manes.01G070000, Manes.01G075700, Manes.01G092100, Manes.01G131300, Manes.01G151800, Manes.01G160800, Manes.01G169400, Manes.01G172100, Manes.01G181700, Manes.01G202700, Manes.01G203800, Manes.01G228300, Manes.01G229900, Manes.01G231500, Manes.01G239500, Manes.01G247500, Manes.01G250000, Manes.01G250800, Manes.01G253000, Manes.01G254700, Manes.01G255000,
Manes.01G263300, Manes.02G000900, Manes.02G006000, Manes.02G032500, Manes.02G043500, Manes.02G080700, Manes.02G089900, Manes.02G096700, Manes.02G100100, Manes.02G116100, Manes.02G116200, Manes.02G119900, Manes.02G126600, Manes.02G128700, Manes.02G141600, Manes.02G163700, Manes.02G192400, Manes.03G051800, Manes.03G085600, Manes.03G129100, Manes.03G140900, Manes.03G149600, Manes.03G152600, Manes.03G165300, Manes.03G168700,
Manes.03G168800, Manes.03G178900, Manes.03G201700, Manes.03G204600, Manes.04G008500, Manes.04G011400, Manes.04G012600, Manes.04G015200, Manes.04G030400, Manes.04G059500, Manes.04G061500, Manes.04G076400, Manes.04G083800, Manes.04G085200, Manes.04G088800, Manes.04G094200, Manes.04G101600, Manes.04G124900, Manes.04G146400, Manes.05G012000, Manes.05G013500, Manes.05G015700, Manes.05G016200, Manes.05G018500, Manes.05G018600,
Manes.05G019900, Manes.05G026700, Manes.05G032800, Manes.05G041000, Manes.05G046200, Manes.05G061400, Manes.05G063700, Manes.05G065300, Manes.05G071500, Manes.05G084300, Manes.05G084800, Manes.05G087000, Manes.05G089600, Manes.05G106400, Manes.05G124100, Manes.05G133600, Manes.05G135800, Manes.05G142000, Manes.05G153200, Manes.05G155200, Manes.05G167100, Manes.05G174500, Manes.05G176700, Manes.05G177400, Manes.05G180500,
Manes.05G202700, Manes.06G008200, Manes.06G010600, Manes.06G048300, Manes.06G065700, Manes.06G066900, Manes.06G078900, Manes.06G083700, Manes.06G089800, Manes.06G091600, Manes.06G094100, Manes.06G103300, Manes.06G104500, Manes.06G113600, Manes.06G116400, Manes.06G121400, Manes.06G121500, Manes.06G127300, Manes.06G128200, Manes.06G135400, Manes.06G139900, Manes.06G143000, Manes.06G144100, Manes.06G146900, Manes.06G158800,
Manes.06G159400, Manes.06G163500, Manes.06G164600, Manes.06G176700, Manes.07G020100, Manes.07G024700, Manes.07G044900, Manes.07G071800, Manes.07G093800, Manes.07G094300, Manes.07G098700, Manes.07G102000, Manes.07G106700, Manes.07G119400, Manes.07G122500, Manes.07G124500, Manes.07G124800, Manes.07G140200, Manes.07G142100, Manes.08G031700, Manes.08G033700, Manes.08G046500, Manes.08G079200, Manes.08G080600, Manes.08G081300,
Manes.08G081500, Manes.08G100100, Manes.08G135000, Manes.08G151500, Manes.08G152500, Manes.08G159000, Manes.08G168100, Manes.08G171000, Manes.09G009200, Manes.09G032500, Manes.09G035600, Manes.09G046800, Manes.09G071300, Manes.09G095600, Manes.09G095800, Manes.09G098500, Manes.09G105200, Manes.10G007200, Manes.10G008900, Manes.10G011900, Manes.10G017800, Manes.10G018100, Manes.10G021200, Manes.10G023500, Manes.10G025500,
Manes.10G029300, Manes.10G033600, Manes.10G044900, Manes.10G047500, Manes.10G080100, Manes.10G094400, Manes.10G123200, Manes.11G017400, Manes.11G045200, Manes.11G069400, Manes.11G086600, Manes.11G088000, Manes.11G090400, Manes.11G097300, Manes.11G125200, Manes.11G125300, Manes.11G126600, Manes.11G137200, Manes.11G153300, Manes.11G159200, Manes.12G006900, Manes.12G009600, Manes.12G011500, Manes.12G017100, Manes.12G018300,
Manes.12G026400, Manes.12G048000, Manes.12G066300, Manes.12G067400, Manes.12G087300, Manes.12G088600, Manes.12G097000, Manes.12G107400, Manes.12G111300, Manes.12G116800, Manes.12G141200, Manes.12G143500, Manes.13G012400, Manes.13G016200, Manes.13G024500, Manes.13G025100, Manes.13G028600, Manes.13G035400, Manes.13G035500, Manes.13G037700, Manes.13G069600, Manes.13G073500, Manes.13G091100, Manes.13G112600, Manes.13G116000,
Manes.13G127100, Manes.13G128800, Manes.13G143500, Manes.14G002800, Manes.14G002900, Manes.14G003100, Manes.14G003500, Manes.14G007500, Manes.14G013600, Manes.14G017100, Manes.14G018500, Manes.14G035300, Manes.14G043300, Manes.14G054600, Manes.14G056200, Manes.14G056300, Manes.14G079000, Manes.14G086200, Manes.14G089300, Manes.14G092500, Manes.14G095800, Manes.14G100300, Manes.14G102600, Manes.14G106500, Manes.14G108200,
Manes.14G128700, Manes.14G138700, Manes.14G141400, Manes.14G161100, Manes.14G161500, Manes.15G005200, Manes.15G005500, Manes.15G006600, Manes.15G018800, Manes.15G039300, Manes.15G049500, Manes.15G060500, Manes.15G078200, Manes.15G081900, Manes.15G107900, Manes.15G120900, Manes.15G127300, Manes.15G127800, Manes.15G136100, Manes.15G157400, Manes.15G159900, Manes.15G167500, Manes.15G173400, Manes.15G176400, Manes.16G006000,
Manes.16G019700, Manes.16G020700, Manes.16G023700, Manes.16G033400, Manes.16G080600, Manes.16G083800, Manes.16G087300, Manes.16G094800, Manes.16G109500, Manes.16G110700, Manes.16G132600, Manes.17G008700, Manes.17G013600, Manes.17G017500, Manes.17G055100, Manes.17G058500, Manes.17G068500, Manes.17G077200, Manes.17G081900, Manes.17G097100, Manes.17G106600, Manes.17G108500, Manes.17G119500, Manes.18G003900, Manes.18G021100,
Manes.18G037600, Manes.18G037900, Manes.18G044100, Manes.18G049600, Manes.18G051100, Manes.18G058400, Manes.18G091300, Manes.18G095000, Manes.18G101300, Manes.S008600, Manes.S010700, Manes.S050000, Manes.S086100, Manes.S098300
